# Protein modification > phosphorylation > protein serine/threonine phosphatase superfamily > PPP Fe-Zn-dependent phosphatase families > PP5-class phosphatase

Organism: Brachypodium distachyon
Source: MapMan bin assignment (PLAZA 5.0)

Genes assigned to this bin (1):
- LOC100825585 (serine/threonine-protein phosphatase 5)

Identifier: 18.4.25.1.4
Parent bin: Protein modification > phosphorylation > protein serine/threonine phosphatase superfamily > PPP Fe-Zn-dependent phosphatase families
